Pathway: Glutathione metabolism - Anoplophora glabripennis (Asian longhorned beetle)
KEGG pathway agb00480
Organism: Anoplophora glabripennis (Asian longhorned beetle) (Eukaryotes > Animals > Insects > Coleoptera)
Genes are placed on KEGG's reference pathway by orthology. The organism may not use every step.
Class: Metabolism > Metabolism of other amino acids

Glutathione biosynthesis, glutamate => glutathione (module M00118, complete in this genome):
(1) L-Glutamate => gamma-L-Glutamyl-L-cysteine. ATP + L-Glutamate + L-Cysteine <=> ADP + Orthophosphate + gamma-L-Glutamyl-L-cysteine (R00894, EC 6.3.2.2). Catalysed by glutamate---cysteine ligase catalytic subunit: 108904956; glutamate---cysteine ligase regulatory subunit: Gclm (108905949).
(2) gamma-L-Glutamyl-L-cysteine => Glutathione. ATP + gamma-L-Glutamyl-L-cysteine + Glycine <=> ADP + Orthophosphate + Glutathione (R00497, EC 6.3.2.3). Catalysed by glutathione synthase: 108917537.

Further reactions:
  gamma-L-Glutamyl-L-cysteine => L-Cysteine + 5-Oxoproline. gamma-L-Glutamyl-L-cysteine <=> 5-Oxoproline + L-Cysteine (R02743, EC 4.3.2.9). Catalysed by gamma-glutamylcyclotransferase: 108913841.
  5-Oxoproline => L-Glutamate. ATP + 5-Oxoproline + 2 H2O <=> ADP + Orthophosphate + L-Glutamate (R00251, EC 3.5.2.9). Catalysed by 5-oxoprolinase (ATP-hydrolysing): 108914587.
  Glutathione => Cys-Gly + L-Glutamate. Glutathione + H2O <=> Cys-Gly + L-Glutamate (R00494, EC 3.4.19.13). Catalysed by gamma-glutamyltranspeptidase / glutathione hydrolase: 108912054; gamma-glutamyltranspeptidase / glutathione hydrolase / leukotriene-C4 hydrolase: 108903412, 108903421, 108903460.
  Cys-Gly => Glycine + L-Cysteine. Cys-Gly + H2O <=> L-Cysteine + Glycine (R00899, EC 3.4.11.1, 3.4.11.2). Catalysed by leucyl aminopeptidase: 108915287; aminopeptidase N: 108903843, 108913347, 108916894, 108917172, 108917237, 111692102.
  Glutathione disulfide <=> Glutathione. Pyrimidodiazepine + Glutathione disulfide + H2O <=> 6-Pyruvoyltetrahydropterin + 2 Glutathione (R03984, EC 1.5.4.1). Catalysed by pyrimidodiazepine synthase: 108909339, 108909342, 108915256.
  Glutathione + L-Amino acid => (5-L-Glutamyl)-L-amino acid + Cys-Gly. Glutathione + L-Amino acid <=> Cys-Gly + (5-L-Glutamyl)-L-amino acid (R01262, EC 2.3.2.2). Catalysed by gamma-glutamyltranspeptidase / glutathione hydrolase: 108912054; gamma-glutamyltranspeptidase / glutathione hydrolase / leukotriene-C4 hydrolase: 108903412, 108903421, 108903460.
  (5-L-Glutamyl)-L-amino acid <=> 5-Oxoproline + L-Amino acid (R03749, EC 4.3.2.9). Catalysed by gamma-glutamylcyclotransferase: 108913841.
  Glutathione => Glutathione disulfide. Lipid hydroperoxide + 2 Glutathione <=> Lipid + Glutathione disulfide + 2 H2O (R03167, EC 1.11.1.12). Catalysed by phospholipid-hydroperoxide glutathione peroxidase: 108907641, 108907642, 108907643.
  RX + Glutathione => R-S-Glutathione. RX + Glutathione <=> Halide + R-S-Glutathione (R03522, EC 2.5.1.18). Catalysed by glutathione S-transferase: 108903159, 108903160, 108903162, 108903163, 108904663, 108905011, 108905054, 108905590, 108905591, 108905592, gfzf (108905700), 108908872, 108909339, 108909342, 108914904, 108914905, 108915238, 108915239, 108915256, 108916365, 108918021, 108918022, 111692759; prostaglandin-H2 D-isomerase / glutathione transferase: 108903297, 108903298, 108903304, 108903305, 108903333, 108903334, 108903337, 108912518, 111692575.
  R-S-Glutathione => R-S-Cysteinylglycine + L-Glutamate. R-S-Glutathione + H2O <=> R-S-Cysteinylglycine + L-Glutamate (R03916, EC 2.3.2.2). Catalysed by gamma-glutamyltranspeptidase / glutathione hydrolase: 108912054; gamma-glutamyltranspeptidase / glutathione hydrolase / leukotriene-C4 hydrolase: 108903412, 108903421, 108903460.
  R-S-Cysteinylglycine => S-Substituted L-cysteine + Glycine. R-S-Cysteinylglycine + H2O <=> S-Substituted L-cysteine + Glycine (R04951, EC 3.4.11.1, 3.4.11.2). Catalysed by leucyl aminopeptidase: 108915287; aminopeptidase N: 108903843, 108913347, 108916894, 108917172, 108917237, 111692102.
  Glutathione <=> Cys-Gly + 5-Oxoproline (R11861, EC 4.3.2.7). Catalysed by glutathione-specific gamma-glutamylcyclotransferase: 108910996, 108914325.
  Glutathione => Glutathione disulfide. 2 Glutathione + ROOH <=> Glutathione disulfide + H2O + ROH (R12578, EC 1.11.1.27). Catalysed by peroxiredoxin 6: 108909451.
  Spermidine => Spermine. S-Adenosylmethioninamine + Spermidine <=> 5'-Methylthioadenosine + Spermine (R02869, EC 2.5.1.22). Catalysed by spermine synthase: 108908009.
  Tryparedoxin => Tryparedoxin disulfide. 2'-Deoxyribonucleoside diphosphate + Tryparedoxin disulfide + H2O <=> Ribonucleoside diphosphate + Tryparedoxin (R08363, EC 1.17.4.1). Catalysed by ribonucleoside-diphosphate reductase subunit M1: RnrL (108914093); ribonucleoside-diphosphate reductase subunit M2: RnrS (108909134).
  Trypanothione => Trypanothione disulfide. 2'-Deoxyribonucleoside diphosphate + Trypanothione disulfide + H2O <=> Ribonucleoside diphosphate + Trypanothione (R08364, EC 1.17.4.1). Catalysed by ribonucleoside-diphosphate reductase subunit M1: RnrL; ribonucleoside-diphosphate reductase subunit M2: RnrS.
  NADP+ => NADPH. Isocitrate + NADP+ <=> 2-Oxoglutarate + CO2 + NADPH + H+ (R00267, EC 1.1.1.42). Catalysed by isocitrate dehydrogenase: 108912057, 108916727.
  NADP+ => NADPH. 6-Phospho-D-gluconate + NADP+ <=> D-Ribulose 5-phosphate + CO2 + NADPH + H+ (R01528, EC 1.1.1.44). Catalysed by 6-phosphogluconate dehydrogenase: 108915884.
  NADP+ => NADPH. beta-D-Glucose 6-phosphate + NADP+ <=> D-Glucono-1,5-lactone 6-phosphate + NADPH + H+ (R02736, EC 1.1.1.363, 1.1.1.49). Catalysed by glucose-6-phosphate 1-dehydrogenase: Zw (108907426).
  L-Ornithine => Putrescine. L-Ornithine <=> Putrescine + CO2 (R00670, EC 4.1.1.17). Catalysed by ornithine decarboxylase: 108915098, 108915103.
  Putrescine => Spermidine. S-Adenosylmethioninamine + Putrescine <=> 5'-Methylthioadenosine + Spermidine (R01920, EC 2.5.1.16). Catalysed by spermidine synthase: 108914442.
  Cadaverine => Aminopropylcadaverine. S-Adenosylmethioninamine + Cadaverine <=> 5'-Methylthioadenosine + Aminopropylcadaverine (R08359, EC 2.5.1.16). Catalysed by spermidine synthase: 108914442.

Modules complete in this genome:
  Glutathione biosynthesis, glutamate => glutathione (M00118)
